# Amino sugar and nucleotide sugar metabolism - Amycolatopsis mediterranei S699
KEGG pathway amm00520
Organism: Amycolatopsis mediterranei S699 (Prokaryotes > Bacteria > Actinomycetota > Amycolatopsis)
The steps and any description are KEGG's general ones. This genome's genes are matched to them by orthology.
Class: Metabolism > Glycan biosynthesis and metabolism

UDP-MurNAc biosynthesis, Fru-6P => UDP-MurNAc (module M00995, complete in this genome)
Step 1: D-Fructose 6-phosphate => D-Glucosamine 6-phosphate. L-Glutamine + D-Fructose 6-phosphate <=> L-Glutamate + D-Glucosamine 6-phosphate (R00768, EC 2.6.1.16). Catalysed by glutamine---fructose-6-phosphate transaminase (isomerizing): glmS (AMES_0734), glmD (AMES_8453), glmS (AMES_7322).
Step 2: D-Glucosamine 6-phosphate <=> alpha-D-Glucosamine 1-phosphate. alpha-D-Glucosamine 1-phosphate <=> D-Glucosamine 6-phosphate (R02060, EC 5.4.2.10). Catalysed by phosphoglucosamine mutase: glmM (AMES_0727).
Step 3: alpha-D-Glucosamine 1-phosphate => N-Acetyl-alpha-D-glucosamine 1-phosphate. Acetyl-CoA + alpha-D-Glucosamine 1-phosphate <=> CoA + N-Acetyl-alpha-D-glucosamine 1-phosphate (R05332, EC 2.3.1.157). Catalysed by bifunctional UDP-N-acetylglucosamine pyrophosphorylase / glucosamine-1-phosphate N-acetyltransferase: glmU (AMES_8107).
Step 4: N-Acetyl-alpha-D-glucosamine 1-phosphate => UDP-N-acetyl-alpha-D-glucosamine. UTP + N-Acetyl-alpha-D-glucosamine 1-phosphate <=> Diphosphate + UDP-N-acetyl-alpha-D-glucosamine (R00416, EC 2.7.7.23). Catalysed by bifunctional UDP-N-acetylglucosamine pyrophosphorylase / glucosamine-1-phosphate N-acetyltransferase: glmU.
Step 5: UDP-N-acetyl-alpha-D-glucosamine => UDP-N-acetyl-3-(1-carboxyvinyl)-D-glucosamine. Phosphoenolpyruvate + UDP-N-acetyl-alpha-D-glucosamine <=> UDP-N-acetyl-3-(1-carboxyvinyl)-D-glucosamine + Orthophosphate (R00660, EC 2.5.1.7). Catalysed by UDP-N-acetylglucosamine 1-carboxyvinyltransferase: murA (AMES_7653).
Step 6: UDP-N-acetyl-3-(1-carboxyvinyl)-D-glucosamine => UDP-N-acetylmuramate. UDP-N-acetylmuramate + NAD+ <=> UDP-N-acetyl-3-(1-carboxyvinyl)-D-glucosamine + NADH + H+ (R03191, EC 1.3.1.98). Catalysed by UDP-N-acetylmuramate dehydrogenase: murB (AMES_0450). Alternatively: UDP-N-acetylmuramate + NADP+ <=> UDP-N-acetyl-3-(1-carboxyvinyl)-D-glucosamine + NADPH + H+ (R03192, EC 1.3.1.98). Catalysed by UDP-N-acetylmuramate dehydrogenase: murB.

GDP-D-Rha4N biosynthesis, Fru-6P => GDP-D-Rha4N (module M01006, complete in this genome)
Step 1: D-Fructose 6-phosphate <=> D-Mannose 6-phosphate. D-Mannose 6-phosphate <=> D-Fructose 6-phosphate (R00772, EC 5.3.1.8). Catalysed by mannose-6-phosphate isomerase: manA (AMES_1584), manA (AMES_7893).
Step 2: D-Mannose 6-phosphate <=> D-Mannose 1-phosphate (R01818, EC 5.4.2.8). Catalysed by phosphomannomutase: AMES_0903, manB (AMES_7896).
Step 3: D-Mannose 1-phosphate <=> GDP-mannose. GTP + D-Mannose 1-phosphate <=> Diphosphate + GDP-mannose (R00885, EC 2.7.7.13). Catalysed by mannose-1-phosphate guanylyltransferase: AMES_1012.
Step 4: GDP-mannose => GDP-4-dehydro-6-deoxy-D-mannose. GDP-mannose <=> GDP-4-dehydro-6-deoxy-D-mannose + H2O (R00888, EC 4.2.1.47). Catalysed by GDPmannose 4,6-dehydratase: gmd (AMES_0112).
Step 5: GDP-4-dehydro-6-deoxy-D-mannose => GDP-4-amino-4,6-dideoxy-alpha-D-mannose. GDP-4-amino-4,6-dideoxy-alpha-D-mannose + 2-Oxoglutarate <=> GDP-4-dehydro-6-deoxy-D-mannose + L-Glutamate (R10460, EC 2.6.1.102). Catalysed by perosamine synthetase: AMES_0204.

UDP-Gal biosynthesis, Gal => UDP-Gal (module M00554, complete in this genome)
Step 1: alpha-D-Galactose => alpha-D-Galactose 1-phosphate. ATP + alpha-D-Galactose <=> ADP + alpha-D-Galactose 1-phosphate (R01092, EC 2.7.1.6). Catalysed by galactokinase: galK (AMES_2388).
Step 2: alpha-D-Galactose 1-phosphate <=> UDP-alpha-D-galactose. UDP-glucose + alpha-D-Galactose 1-phosphate <=> D-Glucose 1-phosphate + UDP-alpha-D-galactose (R00955, EC 2.7.7.12). Catalysed by UDPglucose--hexose-1-phosphate uridylyltransferase: galT (AMES_8202).

UDP-Galf biosynthesis, UDP-Glc => UDP-Galf (module M01004, complete in this genome)
Step 1: UDP-glucose <=> UDP-alpha-D-galactose (R00291, EC 5.1.3.2). Catalysed by UDP-glucose 4-epimerase: galE (AMES_0467), galE (AMES_0197), galE (AMES_4923), galE (AMES_5384), galE (AMES_2387).
Step 2: UDP-alpha-D-galactose <=> UDP-alpha-D-galactofuranose (R00505, EC 5.4.99.9). Catalysed by UDP-galactopyranose mutase: glf (AMES_0219).

UDP-Glc biosynthesis, Glc => UDP-Glc (module M00549, partly present)
Step 1: alpha-D-Glucose => alpha-D-Glucose 6-phosphate. ATP + alpha-D-Glucose <=> ADP + alpha-D-Glucose 6-phosphate (R01786, EC 2.7.1.2). Catalysed by glucokinase: glk (AMES_6933), glk (AMES_2424). Alternatively: Polyphosphate + alpha-D-Glucose <=> Polyphosphate + alpha-D-Glucose 6-phosphate (R02189, EC 2.7.1.63). Catalysed by polyphosphate glucokinase: ppgK (AMES_2574).
Step 2: alpha-D-Glucose 6-phosphate <=> D-Glucose 1-phosphate. Reaction R00959. No gene is listed for this step.
Step 3: D-Glucose 1-phosphate <=> UDP-glucose. UTP + D-Glucose 1-phosphate <=> Diphosphate + UDP-glucose (R00289, EC 2.7.7.9). Catalysed by UTP--glucose-1-phosphate uridylyltransferase: galU (AMES_8183).

Further reactions
1,6-Anhydro-N-acetyl-beta-muramate => N-Acetylmuramic acid 6-phosphate. ATP + 1,6-Anhydro-N-acetyl-beta-muramate + H2O <=> ADP + N-Acetylmuramic acid 6-phosphate (R12755, EC 2.7.1.170). Catalysed by anhydro-N-acetylmuramic acid kinase: anmK (AMES_1891).
UDP-glucose => UDP-glucuronate. UDP-glucose + H2O + 2 NAD+ <=> UDP-glucuronate + 2 NADH + 2 H+ (R00286, EC 1.1.1.22). Catalysed by UDPglucose 6-dehydrogenase: ugd (AMES_0102), ugd (AMES_4218).
UDP-N-acetyl-alpha-D-glucosamine <=> UDP-N-acetyl-D-mannosamine (R00420, EC 5.1.3.14). Catalysed by UDP-N-acetylglucosamine 2-epimerase (non-hydrolysing): wecB (AMES_0748), wecB (AMES_7293), wecB (AMES_8774).
Chitin => N-Acetyl-D-glucosamine. Chitin + H2O <=> N-Acetyl-D-glucosamine + Chitin (R01206, EC 3.2.1.14). Catalysed by chitinase: AMES_0272, AMES_4989, AMES_6962, AMES_7407, AMES_2440.
N-Acetyl-D-glucosamine 6-phosphate => D-Glucosamine 6-phosphate. N-Acetyl-D-glucosamine 6-phosphate + H2O <=> D-Glucosamine 6-phosphate + Acetate (R02059, EC 3.5.1.25). Catalysed by N-acetylglucosamine-6-phosphate deacetylase: nagA (AMES_8983).
N-Acetyl-D-glucosamine => N-Acetyl-D-glucosamine 6-phosphate. Protein N(pi)-phospho-L-histidine + N-Acetyl-D-glucosamine <=> Protein histidine + N-Acetyl-D-glucosamine 6-phosphate (R05199, EC 2.7.1.193). Catalysed by sugar PTS system EIIA component: nagE (AMES_2700); N-acetylglucosamine PTS system EIICBA or EIICB component: nagE (AMES_2697).
Chitosan => D-Glucosaminide. Chitosan + H2O <=> D-Glucosaminide + Chitosan (R02833, EC 3.2.1.132). Catalysed by chitosanase: AMES_6884.
D-Glucosaminide => D-Glucosamine. D-Glucosamine + D-Glucosaminide <=> D-Glucosaminide + H2O (R01966, EC 3.2.1.165). Catalysed by exo-1,4-beta-D-glucosaminidase: AMES_6008, AMES_3381, AMES_5007.
Chitin => Chitobiose. Chitin + H2O <=> Chitobiose + Chitin (R02334, EC 3.2.1.14). Catalysed by chitinase: AMES_0272, AMES_4989, AMES_6962, AMES_7407, AMES_2440.
Chitobiose => N-Acetyl-D-glucosamine. Chitobiose + H2O <=> 2 N-Acetyl-D-glucosamine (R00022, EC 3.2.1.52). Catalysed by beta-N-acetylhexosaminidase: nagZ (AMES_4313), AMES_8675, AMES_8003; hexosaminidase: AMES_6576, AMES_5006, AMES_5985, nagZ (AMES_3278), AMES_8138.
N-Acetylmuramic acid 6-phosphate <=> N-Acetyl-D-glucosamine 6-phosphate. (R)-Lactate + N-Acetyl-D-glucosamine 6-phosphate <=> N-Acetylmuramic acid 6-phosphate + H2O (R08555, EC 4.2.1.126). Catalysed by N-acetylmuramic acid 6-phosphate etherase: murQ (AMES_8679).
N-Acetylmuramate => N-Acetylmuramic acid 6-phosphate. N-Acetylmuramate + Protein N(pi)-phospho-L-histidine <=> N-Acetylmuramic acid 6-phosphate + Protein histidine (R08559, EC 2.7.1.192). Catalysed by sugar PTS system EIIA component: nagE.
alpha-D-Glucose 6-phosphate <=> beta-D-Fructose 6-phosphate (R02740, EC 5.3.1.9). Catalysed by glucose-6-phosphate isomerase: pgi (AMES_2779).
alpha-D-Glucose 6-phosphate <=> D-Fructose 6-phosphate (R13199, EC 5.3.1.9). Catalysed by glucose-6-phosphate isomerase: pgi.
D-Glucose 1-phosphate <=> ADP-glucose. ATP + D-Glucose 1-phosphate <=> Diphosphate + ADP-glucose (R00948, EC 2.7.7.27). Catalysed by glucose-1-phosphate adenylyltransferase: glgC (AMES_4408).
D-Glucose 1-phosphate <=> CDP-glucose. CTP + D-Glucose 1-phosphate <=> Diphosphate + CDP-glucose (R00956, EC 2.7.7.33). Catalysed by glucose-1-phosphate cytidylyltransferase: rfbF (AMES_0566).
UDP-glucose => UDP-6-sulfoquinovose. UDP-glucose + Sulfite <=> UDP-6-sulfoquinovose + H2O (R05775, EC 3.13.1.1). Catalysed by UDP-sulfoquinovose synthase: qdb (AMES_4921).
1,4-beta-D-Xylan => D-Xylose. D-Xylose + 1,4-beta-D-Xylan <=> 1,4-beta-D-Xylan + H2O (R01433, EC 3.2.1.37). Catalysed by xylan 1,4-beta-xylosidase: AMES_6321.
UDP-L-arabinose <=> UDP-L-arabinofuranose (R09009, EC 5.4.99.9). Catalysed by UDP-galactopyranose mutase: glf.
Arabinan => L-Arabinose. Arabinan + H2O <=> Arabinan + L-Arabinose (R01762, EC 3.2.1.55). Catalysed by alpha-L-arabinofuranosidase: abfA (AMES_7373); arabinoxylan arabinofuranohydrolase: AMES_3250; non-reducing end alpha-L-arabinofuranosidase: abfA (AMES_3491), abfA (AMES_3492), abfA (AMES_3256), abfA (AMES_3034), abfA (AMES_1694), abfA (AMES_3946).
D-Mannose => D-Mannose 6-phosphate. Protein N(pi)-phospho-L-histidine + D-Mannose <=> Protein histidine + D-Mannose 6-phosphate (R02630, EC 2.7.1.191). Catalysed by mannose PTS system EIIA component: manX (AMES_1362).
GDP-mannose => GDP-D-mannuronate. GDP-mannose + H2O + 2 NAD+ <=> GDP-D-mannuronate + 2 NADH + 2 H+ (R00880, EC 1.1.1.132). Catalysed by GDP-mannose 6-dehydrogenase: algD (AMES_0545).
D-Fructose => D-Fructose 6-phosphate. ATP + D-Fructose <=> ADP + D-Fructose 6-phosphate (R00760, EC 2.7.1.4). Catalysed by fructokinase: scrK (AMES_8298).
D-Glucose => alpha-D-Glucose 6-phosphate. Protein N(pi)-phospho-L-histidine + D-Glucose <=> Protein histidine + alpha-D-Glucose 6-phosphate (R02738, EC 2.7.1.199). Catalysed by sugar PTS system EIIA component: nagE.

Modules complete in this genome
UDP-Gal biosynthesis, Gal => UDP-Gal (M00554)
UDP-GlcNAc biosynthesis, prokaryotes, Fru-6P => UDP-GlcNAc (M00909)
UDP-MurNAc biosynthesis, Fru-6P => UDP-MurNAc (M00995)
GDP-D-Rha4N biosynthesis, Fru-6P => GDP-D-Rha4N (M01006)
UDP-Galf biosynthesis, UDP-Glc => UDP-Galf (M01004)
GDP-Man biosynthesis, Fru-6P => GDP-Man (M01000)
